Organism: Streptomyces jumonjinensis. Proteins placed by automatic annotation (unreviewed entries).

Member: glucosamine-1-phosphate N-acetyltransferase (EC 2.3.1.157); UDP-N-acetylglucosamine diphosphorylase (EC 2.7.7.23). Genes: glmU (FF041_27225, A0A646KNT9)
  alpha-D-glucosamine 1-phosphate + acetyl-CoA = N-acetyl-alpha-D-glucosamine 1-phosphate + CoA + H(+) [RHEA:13725]
  N-acetyl-alpha-D-glucosamine 1-phosphate + UTP + H(+) = UDP-N-acetyl-alpha-D-glucosamine + diphosphate [RHEA:13509]

Pathway: LPS lipid A biosynthesis (bacterial outer membrane biogenesis) in Streptomyces jumonjinensis.
